Pentose phosphate pathway - Mycobacterium simiae
KEGG pathway msim00030
Organism: Mycobacterium simiae (Prokaryotes > Bacteria > Actinomycetota > Mycobacterium)
The steps and any description are KEGG's general ones. This genome's genes are matched to them by orthology.
Class: Metabolism > Carbohydrate metabolism

[Pentose phosphate pathway (Pentose phosphate cycle) (module M00004, complete in this genome)]
Step 1: beta-D-Glucose 6-phosphate => D-Glucono-1,5-lactone 6-phosphate. beta-D-Glucose 6-phosphate + NADP+ <=> D-Glucono-1,5-lactone 6-phosphate + NADPH + H+ (R02736, EC 1.1.1.363, 1.1.1.49). Catalysed by glucose-6-phosphate 1-dehydrogenase: zwf2 (MSIM_02320), zwf1 (MSIM_37580), zwf (MSIM_49840). Alternatively: beta-D-Glucose 6-phosphate + NAD+ <=> D-Glucono-1,5-lactone 6-phosphate + NADH + H+ (R10907, EC 1.1.1.363). Catalysed by glucose-6-phosphate 1-dehydrogenase: zwf2, zwf1, zwf.
Step 2: D-Glucono-1,5-lactone 6-phosphate => 6-Phospho-D-gluconate. D-Glucono-1,5-lactone 6-phosphate + H2O <=> 6-Phospho-D-gluconate (R02035, EC 3.1.1.31). Catalysed by 6-phosphogluconolactonase: pgl (MSIM_02340).
Step 3: 6-Phospho-D-gluconate => D-Ribulose 5-phosphate. 6-Phospho-D-gluconate + NADP+ <=> D-Ribulose 5-phosphate + CO2 + NADPH + H+ (R01528, EC 1.1.1.44). Catalysed by 6-phosphogluconate dehydrogenase: gnd2 (MSIM_37590), gnd (MSIM_51680). Alternatively: 6-Phospho-D-gluconate + NAD+ <=> D-Ribulose 5-phosphate + CO2 + NADH + H+ (R10221, EC 1.1.1.343). Catalysed by 6-phosphogluconate dehydrogenase: gnd2, gnd.
Step 4: D-Ribulose 5-phosphate <=> D-Xylulose 5-phosphate (R01529, EC 5.1.3.1). Catalysed by ribulose-phosphate 3-epimerase: rpe (MSIM_02620).
Step 5: From the product of step 3: D-Ribulose 5-phosphate <=> D-Ribose 5-phosphate. D-Ribose 5-phosphate <=> D-Ribulose 5-phosphate (R01056, EC 5.3.1.6). Catalysed by ribose 5-phosphate isomerase B: rpiB (MSIM_41630).
Step 6: D-Ribose 5-phosphate + D-Xylulose 5-phosphate <=> Sedoheptulose 7-phosphate + D-Glyceraldehyde 3-phosphate. Sedoheptulose 7-phosphate + D-Glyceraldehyde 3-phosphate <=> D-Ribose 5-phosphate + D-Xylulose 5-phosphate (R01641, EC 2.2.1.1). Catalysed by transketolase: tkt (MSIM_02300).
Step 7: Sedoheptulose 7-phosphate + D-Glyceraldehyde 3-phosphate <=> D-Erythrose 4-phosphate + D-Fructose 6-phosphate (R08575, EC 2.2.1.2). Catalysed by transaldolase: tal_1 (MSIM_02310), tal_2 (MSIM_33410).
Step 8: D-Erythrose 4-phosphate + D-Xylulose 5-phosphate <=> D-Fructose 6-phosphate + D-Glyceraldehyde 3-phosphate. D-Fructose 6-phosphate + D-Glyceraldehyde 3-phosphate <=> D-Erythrose 4-phosphate + D-Xylulose 5-phosphate (R01067, EC 2.2.1.1). Catalysed by transketolase: tkt.
Step 9: D-Fructose 6-phosphate <=> alpha-D-Glucose 6-phosphate. alpha-D-Glucose 6-phosphate <=> D-Fructose 6-phosphate (R13199, EC 5.3.1.9). Catalysed by glucose-6-phosphate isomerase: pgi (MSIM_34670).
Step 10: alpha-D-Glucose 6-phosphate <=> beta-D-Glucose 6-phosphate (R02739, EC 5.3.1.9). Catalysed by glucose-6-phosphate isomerase: pgi.

[Formaldehyde assimilation, ribulose monophosphate pathway (module M00345, partly present)]
Step 1: D-Ribulose 5-phosphate + Formaldehyde <=> D-arabino-Hex-3-ulose 6-phosphate. Reaction R05338. No gene is listed for this step.
Step 2: D-arabino-Hex-3-ulose 6-phosphate <=> D-Fructose 6-phosphate. Reaction R05339. No gene is listed for this step.
Step 3: D-Fructose 6-phosphate => D-Fructose 1,6-bisphosphate. ATP + D-Fructose 6-phosphate <=> ADP + D-Fructose 1,6-bisphosphate (R00756, EC 2.7.1.11). Catalysed by ATP-dependent phosphofructokinase / diphosphate-dependent phosphofructokinase: pfkA (MSIM_08380).
Step 4: D-Fructose 1,6-bisphosphate <=> D-Glyceraldehyde 3-phosphate. D-Fructose 1,6-bisphosphate <=> Glycerone phosphate + D-Glyceraldehyde 3-phosphate (R01068, EC 4.1.2.13). Catalysed by fructose-bisphosphate aldolase, class I: MSIM_23370; fructose-bisphosphate aldolase, class II: fba (MSIM_18880).

[Further reactions]
D-Ribose 5-phosphate <=> 5-Phospho-alpha-D-ribose 1-diphosphate. ATP + D-Ribose 5-phosphate <=> AMP + 5-Phospho-alpha-D-ribose 1-diphosphate (R01049, EC 2.7.6.1). Catalysed by ribose-phosphate pyrophosphokinase: prs (MSIM_36670).
D-Xylulose 5-phosphate => D-Glyceraldehyde 3-phosphate. D-Xylulose 5-phosphate + Orthophosphate <=> Acetyl phosphate + D-Glyceraldehyde 3-phosphate + H2O (R01621, EC 4.1.2.9). Catalysed by xylulose-5-phosphate/fructose-6-phosphate phosphoketolase: xfp (MSIM_51360).
D-Fructose 6-phosphate <=> D-Fructose 1,6-bisphosphate. Diphosphate + D-Fructose 6-phosphate <=> Orthophosphate + D-Fructose 1,6-bisphosphate (R00764, EC 2.7.1.90). Catalysed by ATP-dependent phosphofructokinase / diphosphate-dependent phosphofructokinase: pfkA.
D-Fructose 1,6-bisphosphate => D-Fructose 6-phosphate. D-Fructose 1,6-bisphosphate + H2O <=> D-Fructose 6-phosphate + Orthophosphate (R00762, EC 3.1.3.11). Catalysed by fructose-1,6-bisphosphatase II: glpX (MSIM_37350); fructose-bisphosphatase: gpm2 (MSIM_12270).
alpha-D-Glucose 6-phosphate <=> beta-D-Fructose 6-phosphate (R02740, EC 5.3.1.9). Catalysed by glucose-6-phosphate isomerase: pgi.
D-Gluconic acid => 6-Phospho-D-gluconate. ATP + D-Gluconic acid <=> ADP + 6-Phospho-D-gluconate (R01737, EC 2.7.1.12). Catalysed by gluconokinase: aroK_2 (MSIM_47880).
D-Glucono-1,5-lactone => D-Gluconic acid. D-Glucono-1,5-lactone + H2O <=> D-Gluconic acid (R01519, EC 3.1.1.17). Catalysed by gluconolactonase: MSIM_34020.
D-Ribose <=> D-Ribose 5-phosphate. ATP + D-Ribose <=> ADP + D-Ribose 5-phosphate (R01051, EC 2.7.1.15). Catalysed by ribokinase: rbsK_1 (MSIM_26750), rbsK_2 (MSIM_41990).
alpha-D-Ribose 1-phosphate <=> D-Ribose 5-phosphate (R01057, EC 5.4.2.2). Catalysed by phosphoglucomutase: pgmA (MSIM_09910).
2-Deoxy-D-ribose 5-phosphate <=> D-Glyceraldehyde 3-phosphate. 2-Deoxy-D-ribose 5-phosphate <=> D-Glyceraldehyde 3-phosphate + Acetaldehyde (R01066, EC 4.1.2.4). Catalysed by deoxyribose-phosphate aldolase: deoC (MSIM_17750).
Deoxyribose <=> 2-Deoxy-D-ribose 5-phosphate. 2-Deoxy-D-ribose 5-phosphate + ADP <=> Deoxyribose + ATP (R02750, EC 2.7.1.15). Catalysed by ribokinase: rbsK_1, rbsK_2.

[Modules complete in this genome]
Pentose phosphate pathway (Pentose phosphate cycle) (M00004)
PRPP biosynthesis, ribose-5P => PRPP (M00005)
Pentose phosphate pathway, oxidative phase, glucose-6P => ribulose-5P (M00006)
Pentose phosphate pathway, non-oxidative phase, fructose-6P => ribose-5P (M00007)
